Molybdopterin biosynthesis in Oesophagostomum dentatum

Class: Cofactor biosynthesis. Proteins placed by automatic annotation (unreviewed entries).

Member: molybdopterin synthase (EC 2.8.1.12). Genes: OESDEN_25651 (A0A0B1RNX7)
  2 [molybdopterin-synthase sulfur-carrier protein]-C-terminal-Gly-aminoethanethioate + cyclic pyranopterin phosphate + H2O = molybdopterin + 2 [molybdopterin-synthase sulfur-carrier protein]-C-terminal Gly-Gly + 2 H(+) [RHEA:26333]
Member: molybdopterin molybdotransferase (EC 2.10.1.1); molybdopterin adenylyltransferase (EC 2.7.7.75). Genes: OESDEN_25050 (A0A0B1RRR5), OESDEN_12094 (A0A0B1SY79)
  adenylyl-molybdopterin + molybdate = Mo-molybdopterin + AMP + H(+) [RHEA:35047]
  molybdopterin + ATP + H(+) = adenylyl-molybdopterin + diphosphate [RHEA:31331]
Member: GTP 3',8-cyclase (EC 4.1.99.22). Genes: OESDEN_10252 (A0A0B1SX75)
  GTP + AH2 + S-adenosyl-L-methionine = (8S)-3',8-cyclo-7,8-dihydroguanosine 5'-triphosphate + 5'-deoxyadenosine + L-methionine + A + H(+) [RHEA:49576]
Other members. Genes: OESDEN_25623 (A0A0B1RSY6), OESDEN_13014 (A0A0B1SUM6)
